A KEGG organism pathway
Organism: Corvus brachyrhynchos (American crow) (Eukaryotes > Animals > Birds > Passeriformes)
The steps and any description are KEGG's general ones. This genome's genes are matched to them by orthology.

Reaction sequence 1:
1. L-Glutamate => gamma-L-Glutamyl-L-cysteine. ATP + L-Glutamate + L-Cysteine <=> ADP + Orthophosphate + gamma-L-Glutamyl-L-cysteine (R00894, EC 6.3.2.2). Catalysed by glutamate---cysteine ligase catalytic subunit: GCLC (103619150); glutamate---cysteine ligase regulatory subunit: GCLM (103612776).
2. gamma-L-Glutamyl-L-cysteine => Glutathione. ATP + gamma-L-Glutamyl-L-cysteine + Glycine <=> ADP + Orthophosphate + Glutathione (R00497, EC 6.3.2.3). Catalysed by glutathione synthase: GSS (103616235).

Further reactions:
gamma-L-Glutamyl-L-cysteine => L-Cysteine + 5-Oxoproline. gamma-L-Glutamyl-L-cysteine <=> 5-Oxoproline + L-Cysteine (R02743, EC 4.3.2.9). Catalysed by gamma-glutamylcyclotransferase: GGCT (103615885).
NADPH + Glutathione disulfide => NADP+ + Glutathione. 2 Glutathione + NADP+ <=> Glutathione disulfide + NADPH + H+ (R00115, EC 1.8.1.7). Catalysed by glutathione reductase (NADPH): GSR (103618954).
Glutathione => Glutathione disulfide. Hydrogen peroxide + 2 Glutathione <=> Glutathione disulfide + 2 H2O (R00274, EC 1.11.1.9). Catalysed by glutathione peroxidase: GPX3 (103611527), 103614290, GPX7 (103615037), GPX2 (103615235), GPX8 (103623892).
Glutathione => Cys-Gly + L-Glutamate. Glutathione + H2O <=> Cys-Gly + L-Glutamate (R00494, EC 3.4.19.13). Catalysed by gamma-glutamyltranspeptidase / glutathione hydrolase: GGT7 (103624270); gamma-glutamyltranspeptidase / glutathione hydrolase / leukotriene-C4 hydrolase: GGT1 (103614199), GGT5 (103614200).
Cys-Gly => Glycine + L-Cysteine. Cys-Gly + H2O <=> L-Cysteine + Glycine (R00899, EC 3.4.11.1, 3.4.11.2). Catalysed by aminopeptidase N: ANPEP (103619661); cytosol aminopeptidase: LAP3 (103625672).
Glutathione + L-Amino acid => (5-L-Glutamyl)-L-amino acid + Cys-Gly. Glutathione + L-Amino acid <=> Cys-Gly + (5-L-Glutamyl)-L-amino acid (R01262, EC 2.3.2.2). Catalysed by gamma-glutamyltranspeptidase / glutathione hydrolase: GGT7; gamma-glutamyltranspeptidase / glutathione hydrolase / leukotriene-C4 hydrolase: GGT1, GGT5.
(5-L-Glutamyl)-L-amino acid <=> 5-Oxoproline + L-Amino acid (R03749, EC 4.3.2.9). Catalysed by gamma-glutamylcyclotransferase: GGCT.
Glutathione => Glutathione disulfide. Insulin + 2 Glutathione <=> Reduced insulin + Glutathione disulfide (R02824, EC 1.8.4.2). Catalysed by protein-disulfide reductase (glutathione): TXNDC12 (103621956).
Glutathione => Glutathione disulfide. Lipid hydroperoxide + 2 Glutathione <=> Lipid + Glutathione disulfide + 2 H2O (R03167, EC 1.11.1.12). Catalysed by phospholipid-hydroperoxide glutathione peroxidase: GPX4 (103622134).
RX + Glutathione => R-S-Glutathione. RX + Glutathione <=> Halide + R-S-Glutathione (R03522, EC 2.5.1.18). Catalysed by glutathione S-transferase: MGST3 (103612515), GSTT2B (103614207), 103614230, 103619154, 103619155, 103619156, 103619157, 103619489, GSTO1 (103624677), MGST1 (103624713); prostaglandin-H2 D-isomerase / glutathione transferase: HPGDS (103622381), synthase; glutathione S-transferase kappa 1: GSTK1 (103617157); glutathione transferase: LANCL1 (103624347).
R-S-Glutathione => R-S-Cysteinylglycine + L-Glutamate. R-S-Glutathione + H2O <=> R-S-Cysteinylglycine + L-Glutamate (R03916, EC 2.3.2.2). Catalysed by gamma-glutamyltranspeptidase / glutathione hydrolase: GGT7; gamma-glutamyltranspeptidase / glutathione hydrolase / leukotriene-C4 hydrolase: GGT1, GGT5.
R-S-Cysteinylglycine => S-Substituted L-cysteine + Glycine. R-S-Cysteinylglycine + H2O <=> S-Substituted L-cysteine + Glycine (R04951, EC 3.4.11.1, 3.4.11.2). Catalysed by aminopeptidase N: ANPEP; cytosol aminopeptidase: LAP3.
Glutathione => Glutathione disulfide. Protein dithiol + Glutathione disulfide <=> Protein disulfide + 2 Glutathione (R03915, EC 1.8.4.2). Catalysed by protein-disulfide reductase (glutathione): TXNDC12.
Glutathione <=> Cys-Gly + 5-Oxoproline (R11861, EC 4.3.2.7). Catalysed by glutathione-specific gamma-glutamylcyclotransferase: CHAC1 (103620937), CHAC2 (103623037).
Glutathione => Glutathione disulfide. 2 Glutathione + ROOH <=> Glutathione disulfide + H2O + ROH (R12578, EC 1.11.1.27). Catalysed by peroxiredoxin 6: PRDX6 (103612527).
Spermidine => Spermine. S-Adenosylmethioninamine + Spermidine <=> 5'-Methylthioadenosine + Spermine (R02869, EC 2.5.1.22). Catalysed by spermine synthase: SMS (103611689).
Tryparedoxin => Tryparedoxin disulfide. 2'-Deoxyribonucleoside diphosphate + Tryparedoxin disulfide + H2O <=> Ribonucleoside diphosphate + Tryparedoxin (R08363, EC 1.17.4.1). Catalysed by ribonucleoside-diphosphate reductase subunit M1: RRM1 (103621838); ribonucleoside-diphosphate reductase subunit M2: RRM2B (103612953), RRM2 (103622774).
Trypanothione => Trypanothione disulfide. 2'-Deoxyribonucleoside diphosphate + Trypanothione disulfide + H2O <=> Ribonucleoside diphosphate + Trypanothione (R08364, EC 1.17.4.1). Catalysed by ribonucleoside-diphosphate reductase subunit M1: RRM1; ribonucleoside-diphosphate reductase subunit M2: RRM2B, RRM2.
NADP+ => NADPH. Isocitrate + NADP+ <=> 2-Oxoglutarate + CO2 + NADPH + H+ (R00267, EC 1.1.1.42). Catalysed by isocitrate dehydrogenase: IDH1 (103616529), IDH2 (103618847).
NADP+ => NADPH. 6-Phospho-D-gluconate + NADP+ <=> D-Ribulose 5-phosphate + CO2 + NADPH + H+ (R01528, EC 1.1.1.44). Catalysed by 6-phosphogluconate dehydrogenase: PGD (103622237).
NADP+ => NADPH. beta-D-Glucose 6-phosphate + NADP+ <=> D-Glucono-1,5-lactone 6-phosphate + NADPH + H+ (R02736, EC 1.1.1.363, 1.1.1.49). Catalysed by glucose-6-phosphate 1-dehydrogenase: G6PD (103611872).
L-Ornithine => Putrescine. L-Ornithine <=> Putrescine + CO2 (R00670, EC 4.1.1.17). Catalysed by ornithine decarboxylase: ODC1 (103622776).
Putrescine => Spermidine. S-Adenosylmethioninamine + Putrescine <=> 5'-Methylthioadenosine + Spermidine (R01920, EC 2.5.1.16). Catalysed by spermidine synthase: SRM (103620399).
Cadaverine => Aminopropylcadaverine. S-Adenosylmethioninamine + Cadaverine <=> 5'-Methylthioadenosine + Aminopropylcadaverine (R08359, EC 2.5.1.16). Catalysed by spermidine synthase: SRM.

Compounds on the reference map, across all species:
NADPH; NADP+; Acetyl-CoA; L-Glutamate; Glycine; Glutathione; Ascorbate; L-Ornithine; L-Cysteine; Glutathione disulfide; Putrescine; L-Amino acid; Spermidine; gamma-L-Glutamyl-L-cysteine; Spermine; RX; Cys-Gly; Cadaverine; 5-Oxoproline; Trypanothione; R-S-Glutathione; Trypanothione disulfide; Bis-gamma-glutamylcystine; (5-L-Glutamyl)-L-amino acid; Dehydroascorbate; S-Substituted L-cysteine; S-Substituted N-acetyl-L-cysteine; R-S-Cysteinylglycine; Glutathionylspermidine; Glutathionylspermine; Bis(glutathionyl)spermine; Bis(glutathionyl)spermine disulfide; Aminopropylcadaverine; Glutathionylaminopropylcadaverine; Homotrypanothione; Homotrypanothione disulfide; Tryparedoxin; Tryparedoxin disulfide

Name of this pathway: Glutathione metabolism - Corvus brachyrhynchos (American crow)
KEGG pathway cbrc00480
Class: Metabolism > Metabolism of other amino acids

Modules complete in this genome:
Glutathione biosynthesis, glutamate => glutathione (M00118)

Related pathways:
Arginine biosynthesis; Alanine, aspartate and glutamate metabolism; Cysteine and methionine metabolism; Taurine and hypotaurine metabolism
